Glutathione metabolism in Enterococcus faecalis ERR2221346
Subsystem of AGORA2 Enterococcus faecalis ERR2221346, a genome-scale metabolic model of Enterococcus faecalis ERR2221346, version 2.01. It holds 4 reactions and 4 genes.

- L-cysteinylglycine + H2O → L-cysteine + Glycine in the cytosol. Alanyl Aminopeptidase (Cys-Gly) (EC 3.4.11.1, 3.4.11.2, 3.4.11.23, 3.4.13.-, 3.4.13.18), encoded by ERR2221346.contigs.RAST.CDS.107 or ERR2221346.contigs.RAST.CDS.757. Rhea 28786; KEGG R00899; MetaNetX MNXR95828.
- ATP + L-cysteine + L-glutamate → ADP + gamma-L-Glutamyl-L-cysteine + H+ + phosphate in the cytosol. Gamma-Glutamylcysteine Synthetase (EC 6.3.2.2), encoded by ERR2221346.contigs.RAST.CDS.958. Rhea 13288; KEGG R00894; MetaNetX MNXR100074.
- ATP + gamma-L-Glutamyl-L-cysteine + Glycine → ADP + Reduced glutathione + H+ + phosphate in the cytosol. Glutathione Synthetase (EC 6.3.2.3), encoded by ERR2221346.contigs.RAST.CDS.958. Rhea 13560; KEGG R00497; MetaNetX MNXR100450.
- 2 Reduced glutathione + NADP+ ⇌ Oxidized glutathione + H+ + NADPH in the cytosol. glutathione disulfide reductase (EC 1.8.1.7), encoded by ERR2221346.contigs.RAST.CDS.51. MetaNetX MNXR2826.

Genes: ERR2221346.contigs.RAST.CDS.107, ERR2221346.contigs.RAST.CDS.757, ERR2221346.contigs.RAST.CDS.958, ERR2221346.contigs.RAST.CDS.51